Vradi06g11270 targets
Vigna radiata, PlantRegMap

Method: promoter scan with the factor's binding motif, no further support

Genes with the motif in their promoter (263):
Vradi05g11180, Vradi01g08370, Vradi04g02830, Vradi07g02260, Vradi0043s00550, Vradi07g09910, Vradi0043s00080, Vradi11g13280, Vradi10g10580, Vradi02g12320, Vradi04g10690, Vradi11g03660, Vradi02g01860, Vradi03g10190, Vradi05g13460, Vradi06g16640, Vradi04g09720, Vradi03g01530, Vradi0153s00050, Vradi11g07390, Vradi0007s02610, Vradi06g00100, Vradi08g18850, Vradi05g16260, Vradi05g18320,
Vradi05g21620, Vradi01g12790, Vradi07g17870, Vradi0183s00150, Vradi07g00830, Vradi07g08430, Vradi01g09420, Vradi05g00180, Vradi05g12950, Vradi01g02920, Vradi11g02900, Vradi04g01450, Vradi07g20050, Vradi06g06350, Vradi05g14520, Vradi0111s00090, Vradi02g02050, Vradi06g04050, Vradi04g05240, Vradi02g05490, Vradi03g02650, Vradi0235s00110, Vradi05g20970, Vradi02g04230, Vradi07g25130,
Vradi02g06620, Vradi0304s00010, Vradi05g07040, Vradi10g05560, Vradi0043s00750, Vradi05g04750, Vradi07g27910, Vradi07g18060, Vradi08g14010, Vradi04g11630, Vradi10g12780, Vradi10g09650, Vradi02g00090, Vradi08g09460, Vradi10g07960, Vradi0043s00840, Vradi0007s02030, Vradi11g00520, Vradi01g11910, Vradi0133s00260, Vradi08g08730, Vradi10g01350, Vradi0208s00060, Vradi08g02620, Vradi08g15900,
Vradi0258s00070, Vradi10g07340, Vradi10g12410, Vradi08g02510, Vradi04g07680, Vradi01g05770, Vradi02g04060, Vradi08g17730, Vradi06g09490, Vradi0364s00070, Vradi02g05480, Vradi05g02290, Vradi06g10360, Vradi04g01750, Vradi04g04470, Vradi0221s00130, Vradi11g11940, Vradi05g02700, Vradi02g14280, Vradi08g03200, Vradi11g11260, Vradi10g02650, Vradi08g04870, Vradi09g03080, Vradi10g05450,
Vradi04g01700, Vradi0007s02470, Vradi0384s00040, Vradi0161s00210, Vradi07g11040, Vradi07g24450, Vradi0417s00010, Vradi0171s00050, Vradi08g21380, Vradi04g11110, Vradi0007s01560, Vradi09g05050, Vradi10g04220, Vradi06g00330, Vradi05g03050, Vradi11g13220, Vradi0146s00010, Vradi05g05440, Vradi07g11900, Vradi05g16440, Vradi02g13690, Vradi05g04550, Vradi11g09290, Vradi03g01080, Vradi05g00350,
Vradi06g16850, Vradi10g10570, Vradi01g06370, Vradi07g19830, Vradi11g07940, Vradi05g10280, Vradi03g05720, Vradi01g02960, Vradi08g06460, Vradi05g19960, Vradi0174s00040, Vradi11g04810, Vradi07g07900, Vradi08g06450, Vradi04g05810, Vradi07g26070, Vradi07g13040, Vradi08g08020, Vradi08g07440, Vradi08g05350, Vradi05g00340, Vradi10g10970, Vradi11g00460, Vradi08g09470, Vradi05g06020,
Vradi07g07690, Vradi02g12260, Vradi02g05350, Vradi01g03320, Vradi0180s00180, Vradi04g00680, Vradi0134s00490, Vradi07g00950, Vradi0189s00030, Vradi05g08360, Vradi06g09830, Vradi06g15040, Vradi02g00580, Vradi01g05740, Vradi05g20540, Vradi07g05110, Vradi10g08170, Vradi0043s00110, Vradi02g12270, Vradi07g24400, Vradi05g07920, Vradi05g04740, Vradi06g15780, Vradi0083s00500, Vradi0184s00350,
Vradi06g02810, Vradi10g06340, Vradi08g06650, Vradi04g09020, Vradi08g15550, Vradi07g23230, Vradi05g15210, Vradi07g22850, Vradi08g21730, Vradi02g14290, Vradi09g00950, Vradi05g06330, Vradi0282s00040, Vradi0304s00110, Vradi0360s00120, Vradi02g12190, Vradi03g09790, Vradi0161s00500, Vradi08g12980, Vradi05g00780, Vradi11g04090, Vradi06g04060, Vradi0294s00060, Vradi05g20330, Vradi08g20330,
Vradi05g19610, Vradi07g29240, Vradi07g26900, Vradi06g14790, Vradi0122s00090, Vradi06g02870, Vradi11g09920, Vradi07g03600, Vradi06g06910, Vradi02g12550, Vradi08g11310, Vradi05g20530, Vradi01g05750, Vradi01g13600, Vradi0169s00020, Vradi06g03580, Vradi07g06120, Vradi11g10830, Vradi0198s00110, Vradi0051s00090, Vradi0498s00010, Vradi01g12310, Vradi01g12570, Vradi02g04070, Vradi07g06170,
Vradi03g03060, Vradi05g08760, Vradi10g01960, Vradi07g26910, Vradi03g01330, Vradi01g00070, Vradi04g07100, Vradi06g05540, Vradi08g12090, Vradi09g06280, Vradi04g01430, Vradi03g06390, Vradi07g29860, Vradi06g10530, Vradi02g00040, Vradi05g10870, Vradi05g06100, Vradi0048s00200, Vradi0171s00120, Vradi11g12610, Vradi08g09260, Vradi10g13090, Vradi01g10560, Vradi05g01640, Vradi06g15380,
Vradi05g22470, Vradi11g06780, Vradi11g02720, Vradi0048s00220, Vradi11g08120, Vradi07g16760, Vradi05g05450, Vradi07g25590, Vradi03g04820, Vradi08g06270, Vradi05g08440, Vradi04g00480, Vradi03g05310
